# ECM-receptor interaction - Drosophila willistoni
KEGG pathway dwi04512
Organism: Drosophila willistoni (Eukaryotes > Animals > Insects > Diptera)
Genes are placed on KEGG's reference pathway by orthology. The organism may not use every step.
Class: Environmental Information Processing > Signaling molecules and interaction

Interactions and regulation (reference wiring, genes placed by orthology):
* Key: -> activation, -| inhibition, => induced expression, =| repressed expression, --- binding, -+- dissociation, ..> indirect effect, -/- lost interaction, ... state change.
* vkg/Col4a1 -> mys
* LanB2 group (LanB2, LanB1, wb, LanA) -> mys
* vkg/Col4a1 -> mys
* LanB2 group -> mys
* LanB2 group -> mys
* 26529770 [THBS2S]/6643782 [THBS2S] -> mys
* vkg/Col4a1 -> mys
* vkg/Col4a1 -> mys
* LanB2 group -> mys
* LanB2 group -> 26529502 [SV2]/6644727 [SV2]
* vkg/Col4a1 -> mys
* vkg/Col4a1 -> mys
* LanB2 group -> mys
* LanB2 group -> the complex of mew + mys

Genes:
* vkg (6644157): collagen alpha-1(IV) chain [K06237]
* Col4a1 (6644158): collagen alpha-1(IV) chain [K06237]
* wb (6642713): laminin subunit alpha-1 isoform X1 [K05637]
* LanA (6638910): laminin subunit alpha [K06240]
* LanB1 (6642771): laminin subunit beta-1 [K05636]
* LanB2 (6639565): laminin subunit gamma-1 [K05635]
* 26529770: cartilage oligomeric matrix protein [K04659]
* 6643782: uncharacterized protein LOC6643782 [K04659]
* Hml (6639247): hemocytin [K03900]
* mew (6652920): integrin alpha-PS1 isoform X2 [K06583]
* mys (6648415): integrin beta-PS isoform X2 [K05719]
* 26529502: synaptic vesicle glycoprotein 2C isoform X1 [K06258]
* 6644727: synaptic vesicle glycoprotein 2B [K06258]
